MapMan bin: Nutrient uptake > metal homeostasis > iron > iron storage
Species: Tripterygium wilfordii
Database: MapMan bin assignment (PLAZA 5.0)
Identifier: 25.4.2.4
Parent bin: Nutrient uptake > metal homeostasis > iron
Child terms with annotated genes: Nutrient uptake > metal homeostasis > iron > iron storage > non-haem ferritin (3); Nutrient uptake > metal homeostasis > iron > iron storage > iron transporter (PIC) (2); Nutrient uptake > metal homeostasis > iron > iron storage > iron transporter (VIT) (1)

Nutrient uptake > metal homeostasis > iron > iron storage > non-haem ferritin (3):
- TWI74G0318
- TWI09G0603
- TWI73G0273

Nutrient uptake > metal homeostasis > iron > iron storage > iron transporter (PIC) (2):
- TWI31G0226
- TWI79G0876

Nutrient uptake > metal homeostasis > iron > iron storage > iron transporter (VIT) (1):
TWI74G1086
